Organism: Erigeron canadensis
Source: MapMan bin assignment (PLAZA 5.0)

Genes assigned to this bin (3):
- ECA247G3993
- ECA248G0509
- ECA236G4605

MapMan bin: Protein biosynthesis > ribosome biogenesis > small ribosomal subunit (SSU) > SSU proteome > component RPS20
Identifier: 17.1.3.1.22
Parent bin: Protein biosynthesis > ribosome biogenesis > small ribosomal subunit (SSU) > SSU proteome
